A KEGG organism pathway
Organism: Microvirgula aerodenitrificans (Prokaryotes > Bacteria > Betaproteobacteria > Microvirgula)
Derived from the reference map by orthology, which does not show that the pathway is active here.

## Reactions
- 3-Chloro-2-methyldienelactone => 3-Chloro-2-methylmaleylacetate. 3-Chloro-2-methyldienelactone + H2O <=> 3-Chloro-2-methylmaleylacetate (R09220, EC 3.1.1.45). Catalysed by carboxymethylenebutenolidase: DAI18_05470.
- 2-Chloro-5-methyl-cis-dienelactone => 2-Chloro-5-methylmaleylacetate. 2-Chloro-5-methyl-cis-dienelactone + H2O <=> 2-Chloro-5-methylmaleylacetate (R09222, EC 3.1.1.45). Catalysed by carboxymethylenebutenolidase: DAI18_05470.

This pathway is Toluene degradation - Microvirgula aerodenitrificans.
KEGG pathway maer00623
Class: Metabolism > Xenobiotics biodegradation and metabolism
